L-arginine degradation via ADI pathway in Petropleomorpha daqingensis

Class: Amino-acid degradation. Proteins placed by automatic annotation (unreviewed entries).

Sub-pathway: carbamoyl phosphate from L-arginine
Step 1 of 2: arginine deiminase (EC 3.5.3.6). Genes: arcA (GGQ55_001724, A0A853CE87), arcA (GGQ55_001971, A0A853CI63), arcA (GGQ55_003834, A0A853CJM2)
  L-arginine + H2O = L-citrulline + NH4(+) [RHEA:19597]
